# ABC transporters - Paramicrobacterium chengjingii
KEGG pathway mchn02010
Organism: Paramicrobacterium chengjingii (Prokaryotes > Bacteria > Actinomycetota > Paramicrobacterium)
The steps and any description are KEGG's general ones. This genome's genes are matched to them by orthology.
Class: Environmental Information Processing > Membrane transport

Interactions and regulation (reference wiring, genes placed by orthology):
Orthophosphate is linked to the complex of HCR76_11120 [pstB] + pstA + pstC + HCR76_11105 [pstS] (relation type not given).
L-Glutamine is linked to the complex of HCR76_08115 [glnQ] + HCR76_08120 [glnP] + HCR76_08125 [glnH] (relation type not given).
Orthophosphoric monoester is linked to the complex of phnC + phnE + phnD (relation type not given).
Lipopolysaccharide is linked to the complex of HCR76_04960 [wzt] + HCR76_04955 [wzm]/HCR76_06395 [wzm] (relation type not given).
Alkanesulfonate is linked to the complex of HCR76_13130 [ssuB]/HCR76_14540 [ssuB]/HCR76_14790 [ssuB] + HCR76_13140 [ssuC]/HCR76_14545 [ssuC]/HCR76_14795 [ssuC] + HCR76_13135 [ssuA]/HCR76_14535 [ssuA]/HCR76_14800 [ssuA] (relation type not given).
Lipo-oligosaccharide is linked to the complex of HCR76_04270 [nodI] + HCR76_04275 [nodJ]/HCR76_04280 [nodJ] (relation type not given).
Spermidine/Putrescine is linked to HCR76_15335 [potA] (relation type not given).
Thiamine is linked to HCR76_14765 [thiQ] (relation type not given).
Fe3+ is linked to the complex of HCR76_17265 [afuC]/HCR76_15650 [afuC] + HCR76_01190 [afuB] group (HCR76_01190 [afuB], HCR76_17270 [afuB], HCR76_14760 [afuB], HCR76_15645 [afuB]) + HCR76_01185 [afuA] group (HCR76_01185 [afuA], HCR76_17215 [afuA], HCR76_17235 [afuA], HCR76_17255 [afuA], HCR76_17260 [afuA], HCR76_14755 [afuA], HCR76_15655 [afuA]) (relation type not given).
Molybdate is linked to the complex of HCR76_11830 [modC] + modB + modA (relation type not given).
L-Glutamate is linked to the complex of HCR76_09590 [gluA] + HCR76_09575 [gluD] + HCR76_09580 [gluC] + HCR76_09585 [gluB] (relation type not given).
Maltose/Maltodextrin is linked to the complex of ugpC + HCR76_02710 [malF] + HCR76_02705 [malE] (relation type not given).
Betaine/Choline/L-Proline is linked to the complex of HCR76_13665 [proV] + HCR76_13660 [proW] + HCR76_13655 [proX] (relation type not given).
Betaine/Choline/L-Proline is linked to the complex of HCR76_13060 [opuA] + HCR76_13050 [opuBD]/HCR76_13055 [opuBD] + HCR76_13045 [opuC] (relation type not given).
Galactose oligosaccharide/Cyclomaltodextrin/Maltodextrin is linked to the complex of ugpC + HCR76_02715 [ganQ] (relation type not given).
Melibiose/Raffinose/Isomaltotriose is linked to the complex of ugpC + HCR76_12020 [msmG] group (HCR76_12020 [msmG], HCR76_12070 [msmG], HCR76_13520 [msmG], HCR76_15780 [msmG], HCR76_14725 [msmG]) + HCR76_12025 [msmF] group (HCR76_12025 [msmF], HCR76_12075 [msmF], HCR76_13525 [msmF], HCR76_15775 [msmF]) + HCR76_12030 [msmE] group (HCR76_12030 [msmE], HCR76_12080 [msmE], HCR76_13530 [msmE], HCR76_15770 [msmE]) (relation type not given).
Lactose/L-Arabinose is linked to the complex of HCR76_15070 [lacG] + HCR76_15075 [lacF] + HCR76_15080 [lacE] (relation type not given).
Mannitol/D-Sorbitol is linked to ugpC (relation type not given).
D-Methionine is linked to the complex of HCR76_05335 [metN]/HCR76_09945 [metN] + HCR76_05340 [metI]/HCR76_09940 [metI] + HCR76_05330 [metQ]/HCR76_09935 [metQ] (relation type not given).
Sucrose/Maltose/alpha,alpha-Trehalose is linked to the complex of HCR76_03010 [aglE]/HCR76_05205 [aglE] + ugpC + HCR76_03020 [aglG]/HCR76_05215 [aglG] + HCR76_03015 [aglF]/HCR76_05210 [aglF] (relation type not given).
Oligopeptide is linked to the complex of HCR76_06130 [oppF]/HCR76_15720 [oppF] + HCR76_06125 [oppC] + HCR76_06120 [oppB] + HCR76_06115 [oppA] (relation type not given).
N-Acetyl-D-glucosamine is linked to the complex of HCR76_03165 [ngcG] + HCR76_03160 [ngcF] + ngcE (relation type not given).
Glutathione is linked to the complex of HCR76_06145 [gsiA] + HCR76_06150 [gsiD] + HCR76_06155 [gsiC] + HCR76_06110 [gsiB]/HCR76_06140 [gsiB]/HCR76_15735 [gsiB] (relation type not given).
Cellobiose is linked to the complex of ugpC + HCR76_02325 [cebG] + HCR76_02330 [cebF] + HCR76_02335 [cebE] (relation type not given).
Chitobiose is linked to the complex of HCR76_12140 [chiG] + HCR76_12135 [chiF] + HCR76_12130 [chiE] (relation type not given).
alpha-1,5-L-Arabinobiose/alpha-1,5-L-Arabinotriose/alpha-1,5-L-Arabinotetraose is linked to ugpC (relation type not given).
Chitobiose is linked to the complex of HCR76_03950 [dasC] + HCR76_03945 [dasB] + HCR76_03940 [dasA] + ugpC (relation type not given).
Fe(III)dicitrate is linked to HCR76_10820 [fecE] (relation type not given).
Coelichelin/Fe-enterobactin is linked to the complex of HCR76_10395 [fagD]/HCR76_10400 [fagD] + HCR76_10390 [fepD] + HCR76_02835 [fepC] + HCR76_10385 [fepG] (relation type not given).
Fe(III)hydroxamate is linked to the complex of HCR76_00490 [fhuD] + HCR76_00495 [fhuB] + HCR76_00485 [fhuC] (relation type not given).
D-Glucose/D-Mannose is linked to the complex of ugpC + HCR76_03175 [gtsC] + HCR76_03180 [gtsB] + HCR76_03185 [gtsA] (relation type not given).
Adenosine/Inosine/Uridine is linked to the complex of HCR76_04490 [bmpA]/HCR76_04495 [bmpA] + HCR76_04510 [nupC] + HCR76_04500 [nupA] + HCR76_04505 [nupB] (relation type not given).
D-Xylose is linked to the complex of HCR76_15400 [xylG] + HCR76_15395 [xylH] + HCR76_15405 [xylF] (relation type not given).
AI-2/D-Ribose/D-Xylose is linked to the complex of HCR76_16675 [rbsA] + HCR76_13505 [rbsC]/HCR76_15600 [rbsC]/HCR76_16670 [rbsC] + HCR76_16680 [rbsB]/HCR76_13510 [rbsB]/HCR76_15595 [rbsB] (relation type not given).
D-Galactofuranose is linked to the complex of HCR76_03080 [ytfQ] + HCR76_03085 [ytfR] + yjfF/HCR76_03090 [ytfT] (relation type not given).
Biotin is linked to the complex of HCR76_12400 [bioN] + HCR76_12405 [bioM] + HCR76_12410 [bioY] (relation type not given).
D-Rhamnose is linked to the complex of HCR76_02130 [rhaT] + HCR76_02120 [rhaQ] + HCR76_02125 [rhaP] + rhaS (relation type not given).
Biotin is linked to the complex of HCR76_07350 [ecfT]/HCR76_12605 [ecfT] + HCR76_12410 [bioY] (relation type not given).

Genes:
HCR76_13135: aliphatic sulfonate ABC transporter substrate-binding protein [K15553]
HCR76_14535: aliphatic sulfonate ABC transporter substrate-binding protein [K15553]
HCR76_14800: ABC transporter substrate-binding protein [K15553]
HCR76_13140: ABC transporter permease [K15554]
HCR76_14545: ABC transporter permease [K15554]
HCR76_14795: ABC transporter permease [K15554]
HCR76_13130: ABC transporter ATP-binding protein [K15555; EC 7.6.2.14]
HCR76_14540: ABC transporter ATP-binding protein [K15555; EC 7.6.2.14]
HCR76_14790: ABC transporter ATP-binding protein [K15555; EC 7.6.2.14]
modA (HCR76_11840): molybdate ABC transporter substrate-binding protein [K02020]
modB (HCR76_11835): molybdate ABC transporter permease subunit [K02018]
HCR76_11830: ATP-binding cassette domain-containing protein [K02017; EC 7.3.2.5]
HCR76_01185: ABC transporter substrate-binding protein [K02012]
HCR76_17215: ABC transporter substrate-binding protein [K02012]
HCR76_17235: ABC transporter substrate-binding protein [K02012]
HCR76_17255: ABC transporter substrate-binding protein [K02012]
HCR76_17260: ABC transporter substrate-binding protein [K02012]
HCR76_14755: extracellular solute-binding protein [K02012]
HCR76_15655: extracellular solute-binding protein [K02012]
HCR76_01190: iron ABC transporter permease [K02011]
HCR76_17270: iron ABC transporter permease [K02011]
HCR76_14760: iron ABC transporter permease [K02011]
HCR76_15645: iron ABC transporter permease [K02011]
HCR76_17265: ABC transporter ATP-binding protein [K02010; EC 7.2.2.7]
HCR76_15650: ABC transporter ATP-binding protein [K02010; EC 7.2.2.7]
HCR76_14765: ABC transporter ATP-binding protein [K02062; EC 7.6.2.15]
HCR76_15335: ABC transporter ATP-binding protein [K11072; EC 7.6.2.11]
HCR76_13655: glycine betaine ABC transporter substrate-binding protein [K02002]
HCR76_13660: ABC transporter permease subunit [K02001]
HCR76_13665: glycine betaine/L-proline ABC transporter ATP-binding protein [K02000; EC 7.6.2.9]
HCR76_13045: ABC transporter substrate-binding protein [K05845]
HCR76_13050: ABC transporter permease [K05846]
HCR76_13055: ABC transporter permease [K05846]
HCR76_13060: ATP-binding cassette domain-containing protein [K05847; EC 7.6.2.9]
HCR76_02705: maltose ABC transporter substrate-binding protein [K10108]
HCR76_02710: ABC transporter permease subunit [K10109]
ugpC (HCR76_11015): sn-glycerol-3-phosphate ABC transporter ATP-binding protein UgpC [K10112; EC 7.5.2.-]
HCR76_02715: sugar ABC transporter permease [K15772]
HCR76_12030: extracellular solute-binding protein [K10117]
HCR76_12080: extracellular solute-binding protein [K10117]
HCR76_13530: extracellular solute-binding protein [K10117]
HCR76_15770: extracellular solute-binding protein [K10117]
HCR76_12025: sugar ABC transporter permease [K10118]
HCR76_12075: sugar ABC transporter permease [K10118]
HCR76_13525: sugar ABC transporter permease [K10118]
HCR76_15775: sugar ABC transporter permease [K10118]
HCR76_12020: carbohydrate ABC transporter permease [K10119]
HCR76_12070: carbohydrate ABC transporter permease [K10119]
HCR76_13520: carbohydrate ABC transporter permease [K10119]
HCR76_15780: carbohydrate ABC transporter permease [K10119]
HCR76_14725: carbohydrate ABC transporter permease [K10119]
HCR76_15080: extracellular solute-binding protein [K10188]
HCR76_15075: sugar ABC transporter permease [K10189]
HCR76_15070: carbohydrate ABC transporter permease [K10190]
HCR76_03010: carbohydrate ABC transporter substrate-binding protein [K10232]
HCR76_05205: carbohydrate ABC transporter substrate-binding protein [K10232]
HCR76_03015: sugar ABC transporter permease [K10233]
HCR76_05210: sugar ABC transporter permease [K10233]
HCR76_03020: carbohydrate ABC transporter permease [K10234]
HCR76_05215: carbohydrate ABC transporter permease [K10234]
ngcE (HCR76_03155): N-acetylglucosamine/diacetylchitobiose ABC transporter substrate-binding protein [K10200]
HCR76_03160: sugar ABC transporter permease [K10201]
HCR76_03165: carbohydrate ABC transporter permease [K10202]
HCR76_02335: carbohydrate ABC transporter substrate-binding protein [K10240]
HCR76_02330: sugar ABC transporter permease [K10241]
HCR76_02325: carbohydrate ABC transporter permease [K10242]
HCR76_03940: extracellular solute-binding protein [K17329]
HCR76_03945: sugar ABC transporter permease [K17330]
HCR76_03950: carbohydrate ABC transporter permease [K17331]
HCR76_12130: extracellular solute-binding protein [K17244]
HCR76_12135: sugar ABC transporter permease [K17245]
HCR76_12140: carbohydrate ABC transporter permease [K17246]
HCR76_03205: sugar-binding protein [K10546]
HCR76_16480: sugar-binding protein [K10546]
HCR76_03215: sugar ABC transporter permease [K10547]
HCR76_03210: sugar ABC transporter ATP-binding protein [K10548; EC 7.5.2.-]
HCR76_04490: BMP family ABC transporter substrate-binding protein [K07335]
HCR76_04495: BMP family ABC transporter substrate-binding protein [K07335]
HCR76_04505: ABC transporter permease [K23535]
HCR76_04510: ABC transporter permease [K23536]
HCR76_04500: ABC transporter ATP-binding protein [K23537]
HCR76_03185: carbohydrate ABC transporter substrate-binding protein [K17315]
HCR76_03180: sugar ABC transporter permease [K17316]
HCR76_03175: carbohydrate ABC transporter permease [K17317]
HCR76_16680: sugar ABC transporter substrate-binding protein [K10439]
HCR76_13510: substrate-binding domain-containing protein [K10439]
HCR76_15595: substrate-binding domain-containing protein [K10439]
HCR76_13505: ABC transporter permease [K10440]
HCR76_15600: ABC transporter permease [K10440]
HCR76_16670: ABC transporter permease [K10440]
HCR76_16675: sugar ABC transporter ATP-binding protein [K10441; EC 7.5.2.7]
rbsD (HCR76_15585): D-ribose pyranase [K06726; EC 5.4.99.62]
HCR76_03080: ABC transporter substrate-binding protein [K23508]
HCR76_03090: ABC transporter permease [K23509]
yjfF (HCR76_03095): sugar ABC transporter permease YjfF [K23509]
HCR76_03085: sugar ABC transporter ATP-binding protein [K10820; EC 7.5.2.9]
HCR76_15405: sugar ABC transporter substrate-binding protein [K10543]
HCR76_15395: sugar ABC transporter permease [K10544]
HCR76_15400: sugar ABC transporter ATP-binding protein [K10545; EC 7.5.2.10]
rhaS (HCR76_02115): rhamnose ABC transporter substrate-binding protein [K10559]
HCR76_02125: ABC transporter permease [K10560]
HCR76_02120: ABC transporter permease [K10561]
HCR76_02130: sugar ABC transporter ATP-binding protein [K10562; EC 7.5.2.-]
HCR76_11105: phosphate ABC transporter substrate-binding protein PstS [K02040]
pstC (HCR76_11110): phosphate ABC transporter permease subunit PstC [K02037]
pstA (HCR76_11115): phosphate ABC transporter permease PstA [K02038]
HCR76_11120: phosphate ABC transporter ATP-binding protein [K02036; EC 7.3.2.1]
phnD (HCR76_14310): phosphate/phosphite/phosphonate ABC transporter substrate-binding protein [K02044]
phnE (HCR76_14295): phosphonate ABC transporter, permease protein PhnE [K02042]
phnE (HCR76_14300): phosphonate ABC transporter, permease protein PhnE [K02042]
phnC (HCR76_14305): phosphonate ABC transporter ATP-binding protein [K02041; EC 7.3.2.2]
HCR76_08125: transporter substrate-binding domain-containing protein [K10036]
HCR76_08120: amino acid ABC transporter permease [K10037]
HCR76_08115: amino acid ABC transporter ATP-binding protein [K10038; EC 7.4.2.1]
HCR76_09585: glutamate ABC transporter substrate-binding protein [K10005]
HCR76_09580: amino acid ABC transporter permease [K10006]
HCR76_09575: amino acid ABC transporter permease [K10007]
HCR76_09590: amino acid ABC transporter ATP-binding protein [K10008; EC 7.4.2.1]
HCR76_05330: methionine ABC transporter substrate-binding protein [K02073]
HCR76_09935: D-methionine-binding lipoprotein MetQ [K02073]
HCR76_05340: ABC transporter permease subunit [K02072]
HCR76_09940: ABC transporter permease [K02072]
HCR76_05335: methionine ABC transporter ATP-binding protein [K02071]
HCR76_09945: ATP-binding cassette domain-containing protein [K02071]
HCR76_06115: ABC transporter substrate-binding protein [K15580]
HCR76_06120: ABC transporter permease [K15581]
HCR76_06125: ABC transporter permease [K15582]
HCR76_06130: ABC transporter ATP-binding protein [K10823]
HCR76_15720: ABC transporter ATP-binding protein [K10823]
HCR76_06110: ABC transporter family substrate-binding protein [K13889]
HCR76_06140: ABC transporter family substrate-binding protein [K13889]
HCR76_15735: hypothetical protein [K13889]
HCR76_06155: ABC transporter permease [K13890]
HCR76_06150: ABC transporter permease [K13891]
HCR76_06145: ABC transporter ATP-binding protein [K13892]
HCR76_10820: ABC transporter ATP-binding protein [K23184; EC 7.2.2.18]
HCR76_10395: iron-siderophore ABC transporter substrate-binding protein [K25286]
HCR76_10400: iron-siderophore ABC transporter substrate-binding protein [K25286]
HCR76_10390: iron ABC transporter permease [K23186]
HCR76_10385: iron chelate uptake ABC transporter family permease subunit [K23187]
HCR76_02835: ABC transporter ATP-binding protein [K23188; EC 7.2.2.17, 7.2.2.-]
HCR76_00490: iron-siderophore ABC transporter substrate-binding protein [K23227]
HCR76_00495: iron ABC transporter permease [K23228]
HCR76_00485: ABC transporter ATP-binding protein [K10829; EC 7.2.2.16]
HCR76_12410: biotin transporter BioY [K03523]
HCR76_12400: energy-coupling factor transporter transmembrane protein EcfT [K16783]
HCR76_12405: ABC transporter ATP-binding protein [K16784; EC 7.6.2.-]
HCR76_07350: energy-coupling factor transporter transmembrane protein EcfT [K16785]
HCR76_12605: energy-coupling factor transporter transmembrane protein EcfT [K16785]
HCR76_04955: ABC transporter permease [K09690]
HCR76_06395: ABC transporter permease [K09690]
HCR76_04960: ABC transporter ATP-binding protein [K09691; EC 7.5.2.14]
HCR76_04275: ABC transporter permease [K09694]
HCR76_04280: ABC transporter permease [K09694]
HCR76_04270: ATP-binding cassette domain-containing protein [K09695]
ftsE (HCR76_06790): cell division ATP-binding protein FtsE [K09812]
HCR76_00715: ABC transporter ATP-binding protein [K18887]
HCR76_10185: ABC transporter ATP-binding protein [K18887]
HCR76_00720: ABC transporter ATP-binding protein [K18888]
HCR76_10180: ABC transporter ATP-binding protein [K18888]
HCR76_04465: ABC-F family ATP-binding cassette domain-containing protein [K18230]
